One subsystem of EMBL GEMs Gordonia aichiensis NBRC 108223, a genome-scale metabolic model of Gordonia aichiensis NBRC 108223: 6 reactions and 9 genes.
The model file names no subsystems; reactions are grouped by the subsystem or pathway that their identifiers have in BiGG, VMH, KEGG or MetaCyc, so a group may be only a fragment of its pathway.

- ATP + CoA + Hexadecanoate (n-C16:0) -> AMP + Palmitoyl-CoA (n-C16:0CoA) + Diphosphate in the cytosol. Fatty acid  CoA ligase  hexadecanoate (EC 6.2.1.3), encoded by WP_005168881.1 or WP_005170018.1 or WP_005174548.1 or WP_005174878.1 or WP_005175102.1 or WP_005175504.1 or WP_005177734.1 or WP_040518864.1.
- ATP + CoA + Hexadecenoate (n-C16:1) -> AMP + Hexadecenoyl-CoA (n-C16:1CoA) + Diphosphate in the cytosol. Fatty acid  CoA ligase  hexadecenoate, encoded by WP_005174548.1 or WP_005174878.1 or WP_005175102.1 or WP_005175504.1.
- ATP + CoA + Octadecanoate (n-C18:0) -> AMP + Diphosphate + Stearoyl-CoA (n-C18:0CoA) in the cytosol. Fatty acid  CoA ligase  octadecanoate (EC 6.2.1.3), encoded by WP_005175504.1.
- ATP + CoA + Octadecenoate (n-C18:1) -> AMP + Octadecenoyl-CoA (n-C18:1CoA) + Diphosphate in the cytosol. Fatty acid  CoA ligase  octadecenoate, encoded by WP_005174548.1 or WP_005174878.1 or WP_005175102.1 or WP_005175504.1 or WP_005179166.1.
- ATP + CoA + Arachidic acid -> AMP + Diphosphate + Arachidyl coenzyme A in the cytosol. Fatty-acid--CoA ligase, encoded by WP_005175504.1.
- ATP + CoA + Octanoate (n-C8:0) -> AMP + Octanoyl-CoA (n-C8:0CoA) + Diphosphate in the cytosol. Fatty-acid--CoA ligase (octanoate) (EC 6.2.1.3), encoded by WP_005170018.1 or WP_005175504.1.

Genes: WP_005168881.1, WP_005170018.1, WP_005174548.1, WP_005174878.1, WP_005175102.1, WP_005175504.1, WP_005177734.1, WP_040518864.1, WP_005179166.1

Subsystem: Fatty acid activation